Organism: Homo sapiens

Components:
1. GPHRA (Golgi pH regulator A, UniProt B7ZAQ6)
2. ALG10 (Dol-P-Glc:Glc(2)Man(9)GlcNAc(2)-PP-Dol alpha-1,2-glucosyltransferase A, UniProt Q5BKT4)
3. SYPL2 (Synaptophysin-like protein 2, UniProt Q5VXT5)
4. MFSD12 (Major facilitator superfamily domain-containing protein 12, UniProt Q6NUT3)
5. TLCD4 (TLC domain-containing protein 4, UniProt Q96MV1)

hu.MAP: huMAP3_13921.1
Evidence: machine learning method evidence used in automatic assertion (ECO:0008004)

Complex: Predicted complex ALG10-GPHRA-MFSD12-SYPL2 and others
Complex Portal accession: CPX-21684